One subsystem of Hypericibacter-adhaerens (paromita98/RECONSTRUCTION-OF-GENOME-SCALE-METABOLIC-MODEL), a genome-scale metabolic model of Hypericibacter adhaerens: 6 reactions and 5 genes.

- ATP + CoA + 4-Coumarate → PPi + H+ + AMP + 4-Coumaroyl-CoA in the cytosol. 4-Coumarate:CoA ligase (AMP-forming) (EC 6.2.1.12), encoded by NZ_CP042582_1_5336365_5334329.
- ATP + CoA + Caffeate → PPi + H+ + AMP + Caffeoyl-CoA in the cytosol. Caffeate:CoA ligase (AMP-forming) (EC 6.2.1.12), encoded by NZ_CP042582_1_5336365_5334329.
- ATP + CoA + Ferulate → PPi + H+ + AMP + Feruloyl-CoA in the cytosol. Ferulate:CoA ligase (AMP-forming) (EC 6.2.1.34), encoded by NZ_CP042582_1_1697096_1695576 or NZ_CP042582_1_2028288_2026864 or NZ_CP042582_1_4995537_4996955 or NZ_CP042582_1_5336365_5334329 or NZ_CP042582_1_5761591_5760182.
- ATP + CoA + Sinapate → PPi + H+ + AMP + Sinapoyl-CoA in the cytosol. Sinapate:CoA ligase (AMP-forming) (EC 6.2.1.12), encoded by NZ_CP042582_1_5336365_5334329.
- ATP + CoA + (E)-Cinnamate → PPi + H+ + AMP + Cinnamoyl-CoA in the cytosol. trans-Cinnamate:CoA ligase (AMP-forming) (EC 6.2.1.12), encoded by NZ_CP042582_1_5336365_5334329.
- ATP + CoA + 5-Hydroxyferulate → PPi + AMP + 5-Hydroxyferuloyl-CoA in the cytosol. 4-coumarate:CoA ligase (AMP-forming) (EC 6.2.1.12), encoded by NZ_CP042582_1_5336365_5334329.

Genes: NZ_CP042582_1_5336365_5334329, NZ_CP042582_1_1697096_1695576, NZ_CP042582_1_2028288_2026864, NZ_CP042582_1_4995537_4996955, NZ_CP042582_1_5761591_5760182

Subsystem: chlorogenic acid biosynthesis II